Lipoate biosynthesis in Cellulosimicrobium cellulans PSBB019

Genome GCF_002162335.1 (Actinomycetota); 3 of 3 orthologous groups present.

- LipA, Lipoate synthase (COG0320; EC 2.8.1.8): CBR64_RS20435 (WP_087472343.1, 336 aa)
- LipB, Lipoate-protein ligase B (COG0321; EC 2.3.1.181): CBR64_RS20425 (WP_087472341.1, 228 aa)
- LplA, Lipoate-protein ligase A (COG0095; EC 6.3.1.20): CBR64_RS01225 (WP_087469415.1, 349 aa)
